IMP biosynthesis via de novo pathway in Streptomyces sparsogenes DSM 40356

Class: Purine metabolism. Proteins placed by automatic annotation (unreviewed entries).

Sub-pathway: IMP from 5-formamido-1-(5-phospho-D-ribosyl)imidazole-4-carboxamide
Step 1 of 1: IMP cyclohydrolase (EC 3.5.4.10); phosphoribosylaminoimidazolecarboxamide formyltransferase (EC 2.1.2.3). Genes: purH (SPAR_41684, A0A1R1S5B8)
  IMP + H2O = 5-formamido-1-(5-phospho-D-ribosyl)imidazole-4-carboxamide [RHEA:18445]
  (6R)-10-formyltetrahydrofolate + 5-amino-1-(5-phospho-beta-D-ribosyl)imidazole-4-carboxamide = 5-formamido-1-(5-phospho-D-ribosyl)imidazole-4-carboxamide + (6S)-5,6,7,8-tetrahydrofolate [RHEA:22192]

Sub-pathway: N(1)-(5-phospho-D-ribosyl)glycinamide from 5-phospho-alpha-D-ribose 1-diphosphate
Step 1 of 2: amidophosphoribosyltransferase (EC 2.4.2.14). Genes: purF (SPAR_12362, A0A1R1SLP5)
  5-phospho-beta-D-ribosylamine + L-glutamate + diphosphate = 5-phospho-alpha-D-ribose 1-diphosphate + L-glutamine + H2O [RHEA:14905]
Step 2 of 2: phosphoribosylamine--glycine ligase (EC 6.3.4.13). Genes: purD (SPAR_12458, A0A1R1SLM4)
  5-phospho-beta-D-ribosylamine + glycine + ATP = N(1)-(5-phospho-beta-D-ribosyl)glycinamide + ADP + phosphate + H(+) [RHEA:17453]

Sub-pathway: N(2)-formyl-N(1)-(5-phospho-D-ribosyl)glycinamide from N(1)-(5-phospho-D-ribosyl)glycinamide (10-formyl THF route)
Step 1 of 1: phosphoribosylglycinamide formyltransferase 1 (EC 2.1.2.2). Genes: purN (SPAR_41689, A0A1R1S592)
  N(1)-(5-phospho-beta-D-ribosyl)glycinamide + (6R)-10-formyltetrahydrofolate = N(2)-formyl-N(1)-(5-phospho-beta-D-ribosyl)glycinamide + (6S)-5,6,7,8-tetrahydrofolate + H(+) [RHEA:15053]

Sub-pathway: 5-amino-1-(5-phospho-D-ribosyl)imidazole from N(2)-formyl-N(1)-(5-phospho-D-ribosyl)glycinamide
Step 1 of 2: phosphoribosylformylglycinamidine synthase (EC 6.3.5.3). Genes: purL (SPAR_12372, A0A1R1SLH1), purS (SPAR_12382, A0A1R1SLI2)
  N(2)-formyl-N(1)-(5-phospho-beta-D-ribosyl)glycinamide + L-glutamine + ATP + H2O = 2-formamido-N(1)-(5-O-phospho-beta-D-ribosyl)acetamidine + L-glutamate + ADP + phosphate + H(+) [RHEA:17129]
Step 1 of 2: phosphoribosylformylglycinamidine synthase (EC 6.3.5.3); glutaminase (EC 3.5.1.2). Genes: purQ (SPAR_12377, A0A1R1SLG4)
  N(2)-formyl-N(1)-(5-phospho-beta-D-ribosyl)glycinamide + L-glutamine + ATP + H2O = 2-formamido-N(1)-(5-O-phospho-beta-D-ribosyl)acetamidine + L-glutamate + ADP + phosphate + H(+) [RHEA:17129]
  L-glutamine + H2O = L-glutamate + NH4(+) [RHEA:15889]
Step 2 of 2: phosphoribosylformylglycinamidine cyclo-ligase (EC 6.3.3.1). Genes: purM (SPAR_12357, A0A1R1SLG6)
  2-formamido-N(1)-(5-O-phospho-beta-D-ribosyl)acetamidine + ATP = 5-amino-1-(5-phospho-beta-D-ribosyl)imidazole + ADP + phosphate + H(+) [RHEA:23032]

Sub-pathway: 5-amino-1-(5-phospho-D-ribosyl)imidazole-4-carboxylate from 5-amino-1-(5-phospho-D-ribosyl)imidazole (N5-CAIR route)
Step 1 of 2: 5-(carboxyamino)imidazole ribonucleotide synthase (EC 6.3.4.18). Genes: purK (SPAR_40477, A0A1R1S5P9)
  5-amino-1-(5-phospho-beta-D-ribosyl)imidazole + hydrogencarbonate + ATP = 5-carboxyamino-1-(5-phospho-D-ribosyl)imidazole + ADP + phosphate + 2 H(+) [RHEA:19317]
Step 2 of 2: 5-(carboxyamino)imidazole ribonucleotide mutase (EC 5.4.99.18). Genes: purE (SPAR_40472, A0A1R1S5S4)
  5-carboxyamino-1-(5-phospho-D-ribosyl)imidazole + H(+) = 5-amino-1-(5-phospho-D-ribosyl)imidazole-4-carboxylate [RHEA:13193]

Sub-pathway: 5-amino-1-(5-phospho-D-ribosyl)imidazole-4-carboxamide from 5-amino-1-(5-phospho-D-ribosyl)imidazole-4-carboxylate
Step 1 of 2: phosphoribosylaminoimidazolesuccinocarboxamide synthase (EC 6.3.2.6). Genes: purC (SPAR_12422, A0A1R1SLI3)
  5-amino-1-(5-phospho-D-ribosyl)imidazole-4-carboxylate + L-aspartate + ATP = (2S)-2-[5-amino-1-(5-phospho-beta-D-ribosyl)imidazole-4-carboxamido]succinate + ADP + phosphate + 2 H(+) [RHEA:22628]
Step 2 of 2: adenylosuccinate lyase (EC 4.3.2.2). Genes: SPAR_35336 (A0A1R1S8G5)
  N(6)-(1,2-dicarboxyethyl)-AMP = fumarate + AMP [RHEA:16853]
  (2S)-2-[5-amino-1-(5-phospho-beta-D-ribosyl)imidazole-4-carboxamido]succinate = 5-amino-1-(5-phospho-beta-D-ribosyl)imidazole-4-carboxamide + fumarate [RHEA:23920]

Sub-pathway: formate from 10-formyl-5,6,7,8-tetrahydrofolate
Step 1 of 1: formyltetrahydrofolate deformylase (EC 3.5.1.10). Genes: purU (SPAR_41984, A0A1R1S4X7)
  (6R)-10-formyltetrahydrofolate + H2O = (6S)-5,6,7,8-tetrahydrofolate + formate + H(+) [RHEA:19833]
